# Glyoxylate and dicarboxylate metabolism - Streptomyces mobaraensis
KEGG pathway smob00630
Organism: Streptomyces mobaraensis (Prokaryotes > Bacteria > Actinomycetota > Streptomyces)
Projected from a reference pathway through KEGG orthologs, so not all of it need apply to this organism.
Class: Metabolism > Carbohydrate metabolism

Glyoxylate cycle (module M00012, complete in this genome):
1) Acetyl-CoA + Oxaloacetate <=> Citrate. Citrate + CoA <=> Acetyl-CoA + H2O + Oxaloacetate (R00351, EC 2.3.3.1). Catalysed by citrate synthase: J7W19_11245, J7W19_19470.
2) Citrate <=> cis-Aconitate. Citrate <=> cis-Aconitate + H2O (R01325, EC 4.2.1.3). Catalysed by aconitate hydratase A / 2-methylisocitrate dehydratase: acnA (J7W19_24870).
3) cis-Aconitate <=> Isocitrate. Isocitrate <=> cis-Aconitate + H2O (R01900, EC 4.2.1.3). Catalysed by aconitate hydratase A / 2-methylisocitrate dehydratase: acnA.
4) Isocitrate => Glyoxylate. Isocitrate <=> Succinate + Glyoxylate (R00479, EC 4.1.3.1). Catalysed by isocitrate/methylisocitrate lyase: aceA (J7W19_28105), aceA (J7W19_06190).
5) Acetyl-CoA + Glyoxylate <=> (S)-Malate. (S)-Malate + CoA <=> Acetyl-CoA + H2O + Glyoxylate (R00472, EC 2.3.3.9). Catalysed by malate synthase: J7W19_25735, aceB (J7W19_28110).
6) (S)-Malate <=> Oxaloacetate. (S)-Malate + NAD+ <=> Oxaloacetate + NADH + H+ (R00342, EC 1.1.1.37). Catalysed by malate dehydrogenase: J7W19_19765.

Propanoyl-CoA metabolism, propanoyl-CoA => succinyl-CoA (module M00741, complete in this genome):
1) Propanoyl-CoA => (S)-Methylmalonyl-CoA. ATP + Propanoyl-CoA + HCO3- <=> ADP + Orthophosphate + (S)-Methylmalonyl-CoA (R01859, EC 6.4.1.3). Catalysed by acetyl-CoA/propionyl-CoA/long-chain acyl-CoA carboxylase, biotin carboxylase, biotin carboxyl carrier protein: J7W19_20320; propionyl-CoA/long-chain acyl-CoA carboxylase carboxyl transferase subunit: J7W19_20345; acyl-CoA carboxylase epsilon subunit: J7W19_20340.
2) (S)-Methylmalonyl-CoA => (R)-Methylmalonyl-CoA. (R)-Methylmalonyl-CoA <=> (S)-Methylmalonyl-CoA (R02765, EC 5.1.99.1). Catalysed by methylmalonyl-CoA/ethylmalonyl-CoA epimerase: mce (J7W19_22380).
3) (R)-Methylmalonyl-CoA <=> Succinyl-CoA (R00833, EC 5.4.99.2). Catalysed by methylmalonyl-CoA mutase: scpA (J7W19_03920), mutA (J7W19_03925); methylmalonyl-CoA mutase, N-terminal domain: J7W19_20020.

Further reactions:
  Acetyl-CoA => Acetoacetyl-CoA. 2 Acetyl-CoA <=> CoA + Acetoacetyl-CoA (R00238, EC 2.3.1.9). Catalysed by acetyl-CoA C-acetyltransferase: J7W19_22385, J7W19_27090, J7W19_12535.
  Crotonoyl-CoA => (2S)-Ethylmalonyl-CoA. (2S)-Ethylmalonyl-CoA + NADP+ <=> Crotonoyl-CoA + CO2 + NADPH + H+ (R09291, EC 1.3.1.85). Catalysed by crotonyl-CoA carboxylase/reductase: ccrA (J7W19_12560).
  (2S)-Ethylmalonyl-CoA <=> (2R)-Ethylmalonyl-CoA (R09979, EC 5.1.99.1). Catalysed by methylmalonyl-CoA/ethylmalonyl-CoA epimerase: mce.
  (2R)-Ethylmalonyl-CoA <=> (2S)-Methylsuccinyl-CoA (R09292, EC 5.4.99.63). Catalysed by ethylmalonyl-CoA mutase: J7W19_26400.
  2-Phosphoglycolate => Glycolate. 2-Phosphoglycolate + H2O <=> Glycolate + Orthophosphate (R01334, EC 3.1.3.18). Catalysed by phosphoglycolate phosphatase: J7W19_19135.
  Glycolate + Oxygen <=> Glyoxylate + Hydrogen peroxide (R00475, EC 1.1.3.15). Catalysed by glycolate dehydrogenase FAD-linked subunit: J7W19_11870.
  Hydrogen peroxide => Oxygen. 2 Hydrogen peroxide <=> Oxygen + 2 H2O (R00009, EC 1.11.1.6). Catalysed by catalase: J7W19_20715, J7W19_21530, J7W19_01755.
  Glycine => L-Serine. 5,10-Methylenetetrahydrofolate + Glycine + H2O <=> Tetrahydrofolate + L-Serine (R00945, EC 2.1.2.1). Catalysed by glycine hydroxymethyltransferase: J7W19_22225, J7W19_22760.
  D-Glycerate => 3-Phospho-D-glycerate. ATP + D-Glycerate <=> ADP + 3-Phospho-D-glycerate (R01514, EC 2.7.1.31). Catalysed by D-glycerate 3-kinase: J7W19_30310.
  Glycine => Ammonia. Glycine + Tetrahydrofolate + NAD+ <=> 5,10-Methylenetetrahydrofolate + Ammonia + CO2 + NADH + H+ (R01221, EC 1.4.1.27). Catalysed by glycine cleavage system P protein (glycine dehydrogenase): gcvP (J7W19_04145); dihydrolipoyl dehydrogenase: lpdA (J7W19_25165), lpdA (J7W19_08655); glycine cleavage system T protein (aminomethyltransferase): gcvT (J7W19_22770); glycine cleavage system H protein: gcvH (J7W19_22765).
  L-Glutamate => L-threo-3-Methylaspartate. L-threo-3-Methylaspartate <=> L-Glutamate (R00262, EC 5.4.99.1). Catalysed by methylaspartate mutase sigma subunit: J7W19_32100; methylaspartate mutase epsilon subunit: J7W19_32095.
  Glyoxylate => 2-Hydroxy-3-oxopropanoate. 2 Glyoxylate <=> 2-Hydroxy-3-oxopropanoate + CO2 (R00013, EC 4.1.1.47). Catalysed by tartronate-semialdehyde synthase: gcl (J7W19_25545).
  2-Oxoglutarate + Glyoxylate => 2-Hydroxy-3-oxoadipate. 2-Hydroxy-3-oxoadipate + CO2 <=> 2-Oxoglutarate + Glyoxylate (R00474, EC 2.2.1.5). Catalysed by multifunctional 2-oxoglutarate metabolism enzyme: J7W19_21955.
  Glycolate => Glyoxylate. Glycolate + Acceptor <=> Glyoxylate + Reduced acceptor (R00476, EC 1.1.99.14). Catalysed by glycolate dehydrogenase FAD-linked subunit: J7W19_11870.
  L-Glutamate => L-Glutamine. ATP + L-Glutamate + Ammonia <=> ADP + Orthophosphate + L-Glutamine (R00253, EC 6.3.1.2). Catalysed by glutamine synthetase: J7W19_20400, J7W19_30665, J7W19_05780, glnA (J7W19_08725), glnA (J7W19_08875).
  Hydroxypyruvate <=> 2-Hydroxy-3-oxopropanoate (R01394, EC 5.3.1.22). Catalysed by hydroxypyruvate isomerase: J7W19_25555.
  D-Glycerate <=> 2-Hydroxy-3-oxopropanoate. D-Glycerate + NAD+ <=> 2-Hydroxy-3-oxopropanoate + NADH + H+ (R01745, EC 1.1.1.60). Catalysed by 2-hydroxy-3-oxopropionate reductase: J7W19_25550.
  D-Glycerate <=> 2-Hydroxy-3-oxopropanoate. D-Glycerate + NADP+ <=> 2-Hydroxy-3-oxopropanoate + NADPH + H+ (R01747, EC 1.1.1.60). Catalysed by 2-hydroxy-3-oxopropionate reductase: J7W19_25550.
  D-Glycerate => 2-Phospho-D-glycerate. D-Glycerate + ATP <=> 2-Phospho-D-glycerate + ADP (R08572, EC 2.7.1.165). Catalysed by glycerate 2-kinase: J7W19_26370.
  Acetate => Acetyl-CoA. ATP + Acetate + CoA <=> AMP + Diphosphate + Acetyl-CoA (R00235, EC 6.2.1.1). Catalysed by acetyl-CoA synthetase: J7W19_25515, acs (J7W19_17460).
  4-Hydroxy-2-oxoglutarate <=> Pyruvate + Glyoxylate (R00470, EC 4.1.3.42). Catalysed by 2-dehydro-3-deoxyphosphogluconate aldolase / (4S)-4-hydroxy-2-oxoglutarate aldolase: J7W19_25800.
  N-Formylderivatives => Formate. 10-Formyltetrahydrofolate + H2O <=> Formate + Tetrahydrofolate (R00944, EC 3.5.1.10). Catalysed by formyltetrahydrofolate deformylase: purU (J7W19_19540).
  meso-Tartaric acid <=> 2-Hydroxy-3-oxosuccinate. meso-Tartaric acid + NAD+ <=> 2-Hydroxy-3-oxosuccinate + NADH + H+ (R02545, EC 1.1.1.93). Catalysed by tartrate dehydrogenase/decarboxylase / D-malate dehydrogenase: J7W19_01260.
  (R,R)-Tartaric acid <=> 2-Hydroxy-3-oxosuccinate. (R,R)-Tartaric acid + NAD+ <=> 2-Hydroxy-3-oxosuccinate + NADH + H+ (R06180, EC 1.1.1.93). Catalysed by tartrate dehydrogenase/decarboxylase / D-malate dehydrogenase: J7W19_01260.

Compounds on the reference map, across all species:
Oxygen; CO2; Ammonia; Pyruvate; Acetyl-CoA; L-Glutamate; 2-Oxoglutarate; Hydrogen peroxide; Acetate; Oxaloacetate; Glycine; Succinate; Glyoxylate; Formate; L-Glutamine; L-Serine; Succinyl-CoA; Propanoyl-CoA; Glycerone phosphate; Butanoyl-CoA; (S)-Malate; Citrate; Glycolate; Hydroxypyruvate; 3-Phospho-D-glycerate; Oxalate; D-Glycerate; Glycolaldehyde; Isocitrate; Oxalyl-CoA; Acetoacetyl-CoA; cis-Aconitate; meso-Tartaric acid; 2-Phospho-D-glycerate; (S)-Methylmalonyl-CoA; Formyl-CoA; Crotonoyl-CoA; Pentanoyl-CoA; (R,R)-Tartaric acid; Dihydroxyfumarate; 2-Phosphoglycolate; 4-Hydroxy-2-oxoglutarate; 2-Hydroxy-3-oxopropanoate; D-Ribulose 1,5-bisphosphate; (R)-Methylmalonyl-CoA; Ethylene glycol; Mesaconate; 3-Ethylmalate; 3-Oxalomalate; 3-Propylmalate; Formyl phosphate; 2-Hydroxy-3-oxoadipate; 2-Hydroxy-3-oxosuccinate; trans-2,3-Epoxysuccinate; (R)-3-Hydroxybutanoyl-CoA; L-threo-3-Methylaspartate; L-Malyl-CoA; L-erythro-3-Methylmalyl-CoA; 2-Methylfumaryl-CoA; N-Formylderivatives; (2S)-Ethylmalonyl-CoA; (2S)-Methylsuccinyl-CoA; (2R)-Ethylmalonyl-CoA; D-Ribulose 1-phosphate

Modules complete in this genome:
  Glyoxylate cycle (M00012)
  Propanoyl-CoA metabolism, propanoyl-CoA => succinyl-CoA (M00741)
  Glycine cleavage system (M00621)

Related pathways:
  Glycolysis / Gluconeogenesis; Citrate cycle (TCA cycle); Pentose phosphate pathway; Ascorbate and aldarate metabolism; Fatty acid degradation; Purine metabolism; Alanine, aspartate and glutamate metabolism; Glycine, serine and threonine metabolism; Pyruvate metabolism; Carbon fixation by Calvin cycle; Vitamin B6 metabolism; Nitrogen metabolism
